Protoheme biosynthesis in Marinobacter lutaoensis

Class: Porphyrin-containing compound metabolism. Proteins placed by automatic annotation (unreviewed entries).

Sub-pathway: protoheme from protoporphyrin-IX
Step 1 of 1: protoporphyrin ferrochelatase (EC 4.98.1.1); coproporphyrin ferrochelatase (EC 4.99.1.9). Genes: hemH (BTO32_07760, A0A1V2DUN1)
  heme b + 2 H(+) = protoporphyrin IX + Fe(2+) [RHEA:22584]
  Fe-coproporphyrin III + 2 H(+) = coproporphyrin III + Fe(2+) [RHEA:49572]

Not placed at a step:
Other members. Genes: BTO32_03325 (A0A1V2DVN4)
